Pathway: Base excision repair - Berryella wangjianweii
KEGG pathway bwa03410
Organism: Berryella wangjianweii (Prokaryotes > Bacteria > Actinomycetota > Berryella)
Genes are placed on KEGG's reference pathway by orthology. The organism may not use every step.
Class: Genetic Information Processing > Replication and repair

Genes
nth (HLV38_03340): endonuclease III [K10773; EC 3.2.2.-, 4.2.99.18]
HLV38_06550: adenine glycosylase [K03575; EC 3.2.2.31]
xth (HLV38_05070): exodeoxyribonuclease III [K01142; EC 3.1.11.2]
HLV38_05960: deoxyribonuclease IV [K01151; EC 3.1.21.2]
polA (HLV38_00105): DNA polymerase I [K02335; EC 2.7.7.7]
recJ (HLV38_03725): single-stranded-DNA-specific exonuclease RecJ [K07462; EC 3.1.-.-]
ligA (HLV38_06140): NAD-dependent DNA ligase LigA [K01972; EC 6.5.1.2]
